A KEGG organism pathway
Organism: Photorhabdus laumondii subsp. laumondii TTO1 (Prokaryotes > Bacteria > Enterobacteria > Photorhabdus)
The steps and any description are KEGG's general ones. This genome's genes are matched to them by orthology.

## Reaction sequence 1 (genes listed for only part of it)
1. Sulfur-carrier protein => Adenylyl-[sulfur-carrier protein]. Sulfur-carrier protein + ATP <=> Adenylyl-[sulfur-carrier protein] + Diphosphate (R07459, EC 2.7.7.73). Catalysed by sulfur carrier protein ThiS adenylyltransferase: thiF (plu0484).
2. Adenylyl-[sulfur-carrier protein] => Thiocarboxy-[sulfur-carrier protein]. [Enzyme]-S-sulfanylcysteine + Adenylyl-[sulfur-carrier protein] + Reduced acceptor <=> AMP + Thiocarboxy-[sulfur-carrier protein] + [Enzyme]-cysteine + Acceptor (R07461, EC 2.8.1.4). Catalysed by tRNA uracil 4-sulfurtransferase: thiI (plu3884).
3. New starting compound: L-Tyrosine => Iminoglycine. L-Tyrosine + S-Adenosyl-L-methionine + Reduced acceptor <=> Iminoglycine + 4-Cresol + 5'-Deoxyadenosine + L-Methionine + Acceptor (R10246, EC 4.1.99.19). Catalysed by 2-iminoacetate synthase: thiH (plu0481).
4. 1-Deoxy-D-xylulose 5-phosphate + Iminoglycine + Thiocarboxy-[sulfur-carrier protein] => 2-[(2R,5Z)-2-Carboxy-4-methylthiazol-5(2H)-ylidene]ethyl phosphate. 1-Deoxy-D-xylulose 5-phosphate + Iminoglycine + Thiocarboxy-[sulfur-carrier protein] <=> 2-[(2R,5Z)-2-Carboxy-4-methylthiazol-5(2H)-ylidene]ethyl phosphate + Sulfur-carrier protein + 2 H2O (R10247, EC 2.8.1.10). Catalysed by thiazole synthase: thiG (plu0482).
5. 2-[(2R,5Z)-2-Carboxy-4-methylthiazol-5(2H)-ylidene]ethyl phosphate => 2-(2-Carboxy-4-methylthiazol-5-yl)ethyl phosphate. Reaction R09977. No gene is listed for this step.
6. New starting compound: Aminoimidazole ribotide => 4-Amino-2-methyl-5-(phosphooxymethyl)pyrimidine. Aminoimidazole ribotide + S-Adenosyl-L-methionine <=> 4-Amino-2-methyl-5-(phosphooxymethyl)pyrimidine + 5'-Deoxyadenosine + L-Methionine + Formate + CO (R03472, EC 4.1.99.17). Catalysed by phosphomethylpyrimidine synthase: thiC (plu0486).
7. 4-Amino-2-methyl-5-(phosphooxymethyl)pyrimidine => 4-Amino-5-hydroxymethyl-2-methylpyrimidine diphosphate. ATP + 4-Amino-2-methyl-5-(phosphooxymethyl)pyrimidine <=> ADP + 4-Amino-5-hydroxymethyl-2-methylpyrimidine diphosphate (R04509, EC 2.7.4.7). Catalysed by hydroxymethylpyrimidine/phosphomethylpyrimidine kinase: thiD (plu2782).
8. 4-Amino-5-hydroxymethyl-2-methylpyrimidine diphosphate + 2-(2-Carboxy-4-methylthiazol-5-yl)ethyl phosphate => Thiamin monophosphate. 4-Amino-5-hydroxymethyl-2-methylpyrimidine diphosphate + 2-(2-Carboxy-4-methylthiazol-5-yl)ethyl phosphate <=> Thiamin monophosphate + Diphosphate + CO2 (R10712, EC 2.5.1.3). Catalysed by thiamine-phosphate pyrophosphorylase: thiE (plu0485).
9. Thiamin monophosphate => Thiamin diphosphate. ATP + Thiamin monophosphate <=> ADP + Thiamin diphosphate (R00617, EC 2.7.4.16). Catalysed by thiamine-monophosphate kinase: thiL (plu3896).

## Reaction sequence 2 (genes listed for only part of it)
1. 5-(2-Hydroxyethyl)-4-methylthiazole => 4-Methyl-5-(2-phosphooxyethyl)thiazole. Reaction R04448. No gene is listed for this step.
2. New starting compound: 4-Amino-5-hydroxymethyl-2-methylpyrimidine => 4-Amino-2-methyl-5-(phosphooxymethyl)pyrimidine. ATP + 4-Amino-5-hydroxymethyl-2-methylpyrimidine <=> ADP + 4-Amino-2-methyl-5-(phosphooxymethyl)pyrimidine (R03471, EC 2.7.1.49). Catalysed by hydroxymethylpyrimidine/phosphomethylpyrimidine kinase: thiD.
3. 4-Amino-2-methyl-5-(phosphooxymethyl)pyrimidine => 4-Amino-5-hydroxymethyl-2-methylpyrimidine diphosphate. Reaction R04509 (thiD), as in step 7 of reaction sequence 1.
4. 4-Amino-5-hydroxymethyl-2-methylpyrimidine diphosphate + 4-Methyl-5-(2-phosphooxyethyl)thiazole => Thiamin monophosphate. 4-Amino-5-hydroxymethyl-2-methylpyrimidine diphosphate + 4-Methyl-5-(2-phosphooxyethyl)thiazole <=> Diphosphate + Thiamin monophosphate (R03223, EC 2.5.1.3). Catalysed by thiamine-phosphate pyrophosphorylase: thiE.

## Further reactions
- Glycine => Iminoglycine. Glycine + Oxygen <=> Iminoglycine + Hydrogen peroxide (R07463, EC 1.4.3.19). Catalysed by glycine oxidase: unnamed protein product (plu3567).
- Thiamin monophosphate => Thiamine. Thiamin monophosphate + H2O <=> Thiamine + Orthophosphate (R02135, EC 3.1.3.1, 3.1.3.100). Catalysed by alkaline phosphatase: phoA (plu4256); ribosome biogenesis GTPase / thiamine phosphate phosphatase: unnamed protein product (plu4596).
- Thiamin diphosphate => Thiamin monophosphate. Thiamin diphosphate + H2O <=> Thiamin monophosphate + Orthophosphate (R00615, EC 3.6.1.-). Catalysed by ribosome biogenesis GTPase / thiamine phosphate phosphatase: unnamed protein product.
- Thiamin diphosphate => Thiamin triphosphate. Thiamin diphosphate + ADP <=> Thiamin triphosphate + AMP (R11319, EC 2.7.4.3). Catalysed by adenylate kinase: adk (plu3836).
- Thiamine => Thiamin monophosphate. ATP + Thiamine <=> ADP + Thiamin monophosphate (R02134, EC 2.7.1.89). Catalysed by thiamine kinase: unnamed protein product (plu2823).
- D-Glyceraldehyde 3-phosphate + Pyruvate => 1-Deoxy-D-xylulose 5-phosphate. Pyruvate + D-Glyceraldehyde 3-phosphate <=> 1-Deoxy-D-xylulose 5-phosphate + CO2 (R05636, EC 2.2.1.7). Catalysed by 1-deoxy-D-xylulose-5-phosphate synthase: dxs (plu3887).
- [Enzyme]-cysteine + L-Cysteine => [Enzyme]-S-sulfanylcysteine. [Enzyme]-cysteine + L-Cysteine <=> [Enzyme]-S-sulfanylcysteine + L-Alanine (R07460, EC 2.8.1.7). Catalysed by cysteine desulfurase: iscS (plu3283), unnamed protein product (plu0915), unnamed protein product (plu3103), unnamed protein product (plu4674).

This pathway is Thiamine metabolism - Photorhabdus laumondii subsp. laumondii TTO1.
KEGG pathway plu00730
Class: Metabolism > Metabolism of cofactors and vitamins

## Modules complete in this genome
- Thiamine biosynthesis, prokaryotes, AIR (+ DXP/tyrosine) => TMP/TPP (M00127)
